1-deoxy-D-xylulose 5-phosphate biosynthesis in Terasakiella magnetica

Class: Metabolic intermediate biosynthesis. Proteins placed by automatic annotation (unreviewed entries).

Sub-pathway: 1-deoxy-D-xylulose 5-phosphate from D-glyceraldehyde 3-phosphate and pyruvate
Step 1 of 1: 1-deoxy-D-xylulose-5-phosphate synthase (EC 2.2.1.7). Genes: dxs (MTBPR1_60197, A0A1C3RK64)
  D-glyceraldehyde 3-phosphate + pyruvate + H(+) = 1-deoxy-D-xylulose 5-phosphate + CO2 [RHEA:12605]
